Pathway: Nonribosomal peptide structures - Oenococcus sp. UCMA 16435
KEGG pathway oen01054
Organism: Oenococcus sp. UCMA 16435 (Prokaryotes > Bacteria > Bacilli > Oenococcus)
Projected from a reference pathway through KEGG orthologs, so not all of it need apply to this organism.
Class: Metabolism > Metabolism of terpenoids and polyketides

## Genes
  DSM07_06610: aspartate/glutamate racemase family protein [K01779; EC 5.1.1.13]
